Pathway: beta-Alanine metabolism - Rathayibacter toxicus WAC3373
KEGG pathway rtc00410
Organism: Rathayibacter toxicus WAC3373 (Prokaryotes > Bacteria > Actinomycetota > Rathayibacter)
Derived from the reference map by orthology, which does not show that the pathway is active here.
Class: Metabolism > Metabolism of other amino acids

[Reactions]
Propanoyl-CoA <=> Propenoyl-CoA. Propanoyl-CoA + Oxygen <=> Propenoyl-CoA + Hydrogen peroxide (R12356, EC 1.3.3.6). Catalysed by acyl-CoA oxidase: APU90_06575.
beta-Alanine <=> 3-Oxopropanoate. beta-Alanine + 2-Oxoglutarate <=> 3-Oxopropanoate + L-Glutamate (R00908, EC 2.6.1.19). Catalysed by 4-aminobutyrate aminotransferase / (S)-3-amino-2-methylpropionate transaminase / 5-aminovalerate transaminase: APU90_09240, APU90_09250.
beta-Alanine => Pantothenate. ATP + (R)-Pantoate + beta-Alanine <=> AMP + Diphosphate + Pantothenate (R02473, EC 6.3.2.1). Catalysed by pantoate--beta-alanine ligase: APU90_06695.
L-Aspartate => beta-Alanine. L-Aspartate <=> beta-Alanine + CO2 (R00489, EC 4.1.1.11). Catalysed by aspartate 1-decarboxylase: APU90_08485.
